One subsystem of EMBL GEMs Idiomarina loihiensis L2TR, a genome-scale metabolic model of Idiomarina loihiensis L2TR: 16 reactions and 21 genes.
The model file names no subsystems; reactions are grouped by the subsystem or pathway that their identifiers have in BiGG, VMH, KEGG or MetaCyc, so a group may be only a fragment of its pathway.

1. Alcohol dehydrogenase (ethanol, NADP), EC 1.1.1.1, 1.1.1.184, 1.1.1.2
   Ethanol + NADP+ ⇌ Acetaldehyde + H+ + NADPH  (cytosol)
   Genes: IL_RS07385

2. Enolase, EC 4.2.1.11
   D-Glycerate 2-phosphate ⇌ H2O + Phosphoenolpyruvate  (cytosol)
   Genes: eno

3. Pyruvate kinase, EC 2.7.1.40
   ADP + H+ + Phosphoenolpyruvate → ATP + Pyruvate  (cytosol)
   Genes: IL_RS00725 or pyk

4. Pyruvate dehydrogenase, EC 2.3.1.12
   CoA + NAD+ + Pyruvate → Acetyl-CoA + CO2 + NADH  (cytosol)
   Genes: (IL_RS00895 and IL_RS05945 and IL_RS08575) or (aceE and aceF and lpdA)

5. Phosphoenolpyruvate synthase, EC 2.7.9.2
   ATP + H2O + Pyruvate → AMP + 2 H+ + Phosphoenolpyruvate + Phosphate  (cytosol)
   Genes: ppsA

6. Glucose 6 phosphate isomerase, EC 5.3.1.9
   Beta D glucose 6 phosphate ⇌ D-Fructose 6-phosphate  (cytosol)
   Genes: pgi

7. Fructose 6-phosphate aldolase, EC 4.1.2
   D-Fructose 6-phosphate ⇌ Dihydroxyacetone + Glyceraldehyde 3-phosphate  (cytosol)

8. Fructose-bisphosphate aldolase, EC 4.1.2.13
   D-Fructose 1,6-bisphosphate ⇌ Dihydroxyacetone phosphate + Glyceraldehyde 3-phosphate  (cytosol)
   Genes: fba

9. Triose-phosphate isomerase, EC 5.3.1.1
   Dihydroxyacetone phosphate ⇌ Glyceraldehyde 3-phosphate  (cytosol)
   Genes: tpiA

10. Glyceraldehyde-3-phosphate dehydrogenase, EC 1.2.1.59
   Glyceraldehyde 3-phosphate + NAD+ + Phosphate ⇌ 3-Phospho-D-glyceroyl phosphate + H+ + NADH  (cytosol)
   Genes: IL_RS06505 or IL_RS10920

11. Glyceraldehyde-3-phosphate dehydrogenase (NAD(P)+) (phosphorylating), EC 1.2.1.59
   3-Phospho-D-glyceroyl phosphate + H+ + NADPH → Glyceraldehyde 3-phosphate + NADP+ + Phosphate  (cytosol)
   Genes: IL_RS10920

12. Phosphoglycerate kinase, EC 2.7.2.3
   3-Phospho-D-glycerate + ATP ⇌ 3-Phospho-D-glyceroyl phosphate + ADP  (cytosol)
   Genes: tpiA or IL_RS11350

13. Phosphofructokinase, EC 2.7.1.11
   ATP + D-Fructose 6-phosphate → ADP + D-Fructose 1,6-bisphosphate + H+  (cytosol)
   Genes: IL_RS06225

14. Fructose-bisphosphatase, EC 3.1.3.11
   D-Fructose 1,6-bisphosphate + H2O → D-Fructose 6-phosphate + Phosphate  (cytosol)
   Genes: IL_RS11600

15. Glucose-6-phosphate isomerase, EC 5.3.1.9
   D-Glucose 6-phosphate ⇌ D-Fructose 6-phosphate  (cytosol)
   Genes: pgi

16. Phosphoglycerate mutase, EC 5.4.2.12
   D-Glycerate 2-phosphate ⇌ 3-Phospho-D-glycerate  (cytosol)
   Genes: gpmI or IL_RS03175

Subsystem: Glycolysis / Gluconeogenesis